Pathway: Tyrosine metabolism - Streptomyces dangxiongensis
KEGG pathway sdd00350
Organism: Streptomyces dangxiongensis (Prokaryotes > Bacteria > Actinomycetota > Streptomyces)
The steps and any description are KEGG's general ones. This genome's genes are matched to them by orthology.
Class: Metabolism > Amino acid metabolism

## Tyrosine degradation, tyrosine => homogentisate (module M00044, partly present)
(1) L-Tyrosine <=> 3-(4-Hydroxyphenyl)pyruvate. L-Tyrosine + 2-Oxoglutarate <=> 3-(4-Hydroxyphenyl)pyruvate + L-Glutamate (R00734, EC 2.6.1.1, 2.6.1.9). Catalysed by aspartate aminotransferase: D9753_06860, D9753_14475; histidinol-phosphate aminotransferase: hisC (D9753_17945), D9753_26440, D9753_27320, D9753_27465.
(2) 3-(4-Hydroxyphenyl)pyruvate => Homogentisate. 3-(4-Hydroxyphenyl)pyruvate + Oxygen <=> Homogentisate + CO2 (R02521, EC 1.13.11.27). Catalysed by 4-hydroxyphenylpyruvate dioxygenase: hppD (D9753_21850).
(3) Homogentisate => 4-Maleylacetoacetate. Homogentisate + Oxygen <=> 4-Maleylacetoacetate (R02519, EC 1.13.11.5). Catalysed by homogentisate 1,2-dioxygenase: hmgA (D9753_28250).
(4) 4-Maleylacetoacetate => 4-Fumarylacetoacetate. Reaction R03181. No gene is listed for this step.
(5) 4-Fumarylacetoacetate => Acetoacetate + Fumarate. Acetoacetate + Fumarate <=> 4-Fumarylacetoacetate + H2O (R01364, EC 3.7.1.2). Catalysed by fumarylacetoacetase: fahA (D9753_14765).

## Further reactions
5-Carboxymethyl-2-hydroxymuconate <=> 5-Carboxy-2-oxohept-3-enedioate (R04379, EC 5.3.3.10). Catalysed by 5-carboxymethyl-2-hydroxymuconate isomerase: D9753_25515.
L-Tyrosine => 3,4-Dihydroxy-L-phenylalanine. L-Tyrosine + Oxygen <=> 3,4-Dihydroxy-L-phenylalanine + H2O (R00731, EC 1.14.18.1). Catalysed by tyrosinase: D9753_23130, D9753_33120.
5,6-Dihydroxyindole => Indole-5,6-quinone. 2 5,6-Dihydroxyindole + Oxygen <=> 2 Indole-5,6-quinone + 2 H2O (R04884, EC 1.14.18.1). Catalysed by tyrosinase: D9753_23130, D9753_33120.
Maleylpyruvate <=> 3-Fumarylpyruvate (R03868, EC 5.2.1.4). Catalysed by maleylpyruvate isomerase: D9753_26900.
4-Hydroxyphenylacetaldehyde => 4-Hydroxyphenylethanol. 4-Hydroxyphenylethanol + NAD+ <=> 4-Hydroxyphenylacetaldehyde + NADH + H+ (R04304, EC 1.1.1.90). Catalysed by aryl-alcohol dehydrogenase: D9753_32155.
L-Tyrosine => Dopaquinone. 3,4-Dihydroxy-L-phenylalanine + L-Tyrosine + Oxygen <=> Dopaquinone + 3,4-Dihydroxy-L-phenylalanine + H2O (R02078, EC 1.14.18.1). Catalysed by tyrosinase: D9753_23130, D9753_33120.
L-Tyrosine => 3,4-Dihydroxy-L-phenylalanine. L-Tyrosine + Hydrogen peroxide <=> 3,4-Dihydroxy-L-phenylalanine + H2O (R12611, EC 1.11.2.6). Catalysed by L-tyrosine peroxygenase: D9753_04025.
Succinate semialdehyde => Succinate. Succinate semialdehyde + NAD+ + H2O <=> Succinate + NADH + H+ (R00713, EC 1.2.1.16). Catalysed by succinate-semialdehyde dehydrogenase / glutarate-semialdehyde dehydrogenase: D9753_13985, D9753_30955.
Succinate semialdehyde => Succinate. Succinate semialdehyde + NADP+ + H2O <=> Succinate + NADPH + H+ (R00714, EC 1.2.1.16, 1.2.1.79). Catalysed by succinate-semialdehyde dehydrogenase / glutarate-semialdehyde dehydrogenase: D9753_13985, D9753_30955.
3,4-Dihydroxyphenylethyleneglycol <=> 3,4-Dihydroxymandelaldehyde. 3,4-Dihydroxyphenylethyleneglycol + NAD+ <=> 3,4-Dihydroxymandelaldehyde + NADH + H+ (R04880, EC 1.1.1.1). Catalysed by S-(hydroxymethyl)glutathione dehydrogenase / alcohol dehydrogenase: D9753_28295.

## Compounds on the reference map, across all species
Pyruvate; Succinate; L-Tyrosine; Fumarate; Phenol; Acetoacetate; Succinate semialdehyde; 3,4-Dihydroxy-L-phenylalanine; Tyramine; Hydroquinone; Homogentisate; L-Noradrenaline; 2,5-Dihydroxybenzoate; 4-Hydroxyphenylacetate; L-Adrenaline; 4-Coumarate; Dopaquinone; 4-Maleylacetoacetate; 3,5-Diiodo-L-tyrosine; 4-Fumarylacetoacetate; 3,4-Dihydroxyphenylacetate; 3-(4-Hydroxyphenyl)pyruvate; Maleic acid; L-Dopachrome; Thyroxine; Rosmarinate; Maleylpyruvate; N-Methyltyramine; Triiodothyronine; 3-Fumarylpyruvate; 3-Iodo-L-tyrosine; 2-Oxohept-3-enedioate; 4-Chlorophenylacetate; Dopamine; 4-Hydroxyphenylacetaldehyde; (R)-3-(4-Hydroxyphenyl)lactate; 3,4-Dihydroxyphenylacetaldehyde; 3-(3,4-Dihydroxyphenyl)pyruvate; 5-Carboxy-2-oxohept-3-enedioate; 5,6-Dihydroxyindole-2-carboxylate; 5-Carboxymethyl-2-hydroxymuconate; 3-Amino-3-(4-hydroxyphenyl)propanoate; 2-Hydroxy-5-carboxymethylmuconate semialdehyde; 4-(L-Alanin-3-yl)-2-hydroxy-cis,cis-muconate 6-semialdehyde; 5-(L-Alanin-3-yl)-2-hydroxy-cis,cis-muconate 6-semialdehyde; 4-Hydroxyphenylacetyl-CoA; 2-Hydroxy-3-(4-hydroxyphenyl)propenoate; 3,4-Dihydroxyphenylethyleneglycol; 3,4-Dihydroxymandelaldehyde; 5,6-Dihydroxyindole; Indole-5,6-quinone; 3,4-Dihydroxymandelate; 3-Methoxy-4-hydroxyphenylacetaldehyde; Homovanillate; 3-Methoxy-4-hydroxyphenylglycolaldehyde; 3-Methoxy-4-hydroxymandelate; Gentisate aldehyde; 3-Methoxytyramine; L-Metanephrine; L-Normetanephrine; 3-Hydroxyphenylacetate; 3-Methoxy-4-hydroxyphenylethyleneglycol; 4-Hydroxyphenylacetylglutamic acid; p-Hydroxyphenylacetylglycine; 2-Hydroxyhepta-2,4-dienedioate; 2-Carboxy-2,3-dihydro-5,6-dihydroxyindole; 4-Hydroxyphenylethanol; Salidroside; Stizolobate; Stizolobinate; Hordenine; 2,4-Dihydroxyhept-2-enedioate; 3,4-Dihydroxyphenylpropanoate; Cysteinyldopa; Phaeomelanin; Eumelanin; 5,6-Indolequinone-2-carboxylic acid; (R)-3-(3,4-Dihydroxyphenyl)lactate; Atromentin

## Related pathways
Citrate cycle (TCA cycle); Phenylalanine metabolism; Phenylalanine, tyrosine and tryptophan biosynthesis; Pyruvate metabolism; Butanoate metabolism
